Organism: Castanea mollissima
Source: PlantRegMap (part 2 of 2)

Genes with the motif in their promoter, continued:
g66568, g66748, g66763, g66809, g66929, g67048, g67264, g67294, g67326, g67397, g67582, g67646, g67650, g67715, g6772, g67756, g6778, g67810, g67811, g67815, g67827, g67874, g67892, g67893, g67956,
g68053, g68066, g68076, g6808, g6809, g68175, g6827, g68337, g68360, g68411, g68586, g68712, g68768, g6902, g69037, g69053, g69062, g6912, g69180, g69279, g69372, g69462, g69543, g69608, g69618,
g69647, g69653, g69708, g6976, g69827, g69960, g69994, g7012, g7013, g70245, g70264, g70340, g70431, g70540, g70554, g70646, g70666, g7072, g70749, g7080, g70860, g7087, g7088, g70885, g7089,
g71130, g71139, g7132, g71327, g71495, g71497, g71593, g71812, g71854, g71869, g7201, g72089, g72132, g72176, g72217, g72375, g72572, g72761, g72876, g72998, g73, g73072, g73130, g73163, g7329,
g73315, g73335, g73336, g73348, g73349, g73352, g73486, g73647, g73731, g73829, g73899, g73992, g74138, g7415, g7416, g74175, g74211, g74274, g74559, g74562, g74600, g74896, g74928, g74977, g751,
g75110, g7528, g75392, g75431, g75570, g75823, g75873, g7591, g7592, g7600, g76006, g76052, g76150, g76221, g76267, g76275, g7628, g76582, g76678, g76680, g7684, g7706, g77293, g77294, g77364,
g7737, g77388, g77429, g77893, g77996, g78201, g783, g78314, g78364, g784, g78420, g78583, g78585, g78637, g7866, g78787, g78954, g79482, g79540, g7959, g7960, g79684, g79927, g8015, g8020,
g80200, g80259, g8027, g8030, g80316, g8054, g8080, g8082, g810, g816, g8315, g8347, g8348, g8431, g8450, g8456, g8482, g8599, g8723, g8758, g8759, g893, g90, g9082, g915,
g9159, g9225, g9372, g9391, g9460, g9479, g9591, g9648, g9668, g9689, g97, g9776, g9791, g9833, g9834, g9835, g9896, g992, g9957, g9958, g9993, maker-scaffold00002-augustus-gene-3.25, maker-scaffold00003-snap-gene-2.39, maker-scaffold00011-snap-gene-1.37, maker-scaffold00026-snap-gene-1.41,
maker-scaffold00048-augustus-gene-1.49, maker-scaffold00060-snap-gene-1.63, maker-scaffold00063-snap-gene-1.47, maker-scaffold00096-snap-gene-1.48, maker-scaffold00105-augustus-gene-0.38, maker-scaffold00114-snap-gene-0.40, maker-scaffold00144-augustus-gene-1.23, maker-scaffold00190-augustus-gene-0.33, maker-scaffold00193-augustus-gene-0.38, maker-scaffold00203-augustus-gene-1.19, maker-scaffold00210-snap-gene-1.28, maker-scaffold00214-augustus-gene-0.37, maker-scaffold00229-snap-gene-1.25, maker-scaffold00247-augustus-gene-0.31, maker-scaffold00278-augustus-gene-0.34, maker-scaffold00281-snap-gene-0.36, maker-scaffold00302-augustus-gene-0.37, maker-scaffold00314-augustus-gene-0.32, maker-scaffold00319-snap-gene-0.45, maker-scaffold00344-augustus-gene-0.30, maker-scaffold00399-augustus-gene-0.37, maker-scaffold00403-augustus-gene-1.6, maker-scaffold00407-snap-gene-1.26, maker-scaffold00409-snap-gene-0.48, maker-scaffold00413-snap-gene-0.44,
maker-scaffold00463-augustus-gene-0.29, maker-scaffold00486-snap-gene-0.50, maker-scaffold00508-augustus-gene-0.36, maker-scaffold00510-snap-gene-1.28, maker-scaffold00522-snap-gene-0.45, maker-scaffold00541-snap-gene-0.48, maker-scaffold00595-augustus-gene-0.25, maker-scaffold00596-snap-gene-0.66, maker-scaffold00648-augustus-gene-0.50, maker-scaffold00657-snap-gene-0.38, maker-scaffold00688-snap-gene-0.40, maker-scaffold00694-augustus-gene-0.57, maker-scaffold00704-snap-gene-0.43, maker-scaffold00723-snap-gene-0.46, maker-scaffold00772-augustus-gene-0.58, maker-scaffold00773-snap-gene-0.33, maker-scaffold00791-snap-gene-0.37, maker-scaffold00820-snap-gene-0.47, maker-scaffold00870-augustus-gene-0.30, maker-scaffold00908-augustus-gene-0.29, maker-scaffold01018-snap-gene-0.44, maker-scaffold01129-augustus-gene-0.34, maker-scaffold01149-augustus-gene-0.45, maker-scaffold01223-snap-gene-0.30, maker-scaffold01255-snap-gene-0.32,
maker-scaffold01257-augustus-gene-0.27, maker-scaffold01257-snap-gene-0.31, maker-scaffold01271-snap-gene-0.47, maker-scaffold01283-snap-gene-0.27, maker-scaffold01294-snap-gene-0.32, maker-scaffold01341-augustus-gene-0.39, maker-scaffold01371-augustus-gene-0.32, maker-scaffold01449-snap-gene-0.28, maker-scaffold01457-augustus-gene-0.38, maker-scaffold01502-snap-gene-0.34, maker-scaffold01562-augustus-gene-0.35, maker-scaffold01591-augustus-gene-0.23, maker-scaffold01627-snap-gene-0.42, maker-scaffold01666-snap-gene-0.25, maker-scaffold01741-augustus-gene-0.21, maker-scaffold01769-snap-gene-0.51, maker-scaffold01789-snap-gene-0.35, maker-scaffold01846-augustus-gene-0.43, maker-scaffold01941-snap-gene-0.29, maker-scaffold01945-snap-gene-0.34, maker-scaffold01954-snap-gene-0.30, maker-scaffold01981-augustus-gene-0.26, maker-scaffold01983-augustus-gene-0.38, maker-scaffold02099-augustus-gene-0.29, maker-scaffold02102-snap-gene-0.24,
maker-scaffold02105-snap-gene-0.27, maker-scaffold02137-augustus-gene-0.19, maker-scaffold02172-augustus-gene-0.34, maker-scaffold02198-augustus-gene-0.28, maker-scaffold02236-augustus-gene-0.23, maker-scaffold02299-snap-gene-0.30, maker-scaffold02319-augustus-gene-0.29, maker-scaffold02335-snap-gene-0.34, maker-scaffold02346-augustus-gene-0.20, maker-scaffold02416-snap-gene-0.23, maker-scaffold02437-snap-gene-0.46, maker-scaffold02456-snap-gene-0.21, maker-scaffold02520-snap-gene-0.24, maker-scaffold02695-augustus-gene-0.27, maker-scaffold02699-augustus-gene-0.15, maker-scaffold02713-augustus-gene-0.23, maker-scaffold02714-augustus-gene-0.27, maker-scaffold02728-augustus-gene-0.38, maker-scaffold02740-augustus-gene-0.17, maker-scaffold02834-augustus-gene-0.21, maker-scaffold02895-augustus-gene-0.22, maker-scaffold02911-augustus-gene-0.16, maker-scaffold02944-snap-gene-0.20, maker-scaffold03066-augustus-gene-0.19, maker-scaffold03085-augustus-gene-0.18,
maker-scaffold03108-snap-gene-0.11, maker-scaffold03119-snap-gene-0.26, maker-scaffold03126-snap-gene-0.23, maker-scaffold03136-augustus-gene-0.28, maker-scaffold03175-snap-gene-0.25, maker-scaffold03381-augustus-gene-0.21, maker-scaffold03397-snap-gene-0.25, maker-scaffold03403-snap-gene-0.27, maker-scaffold03442-snap-gene-0.19, maker-scaffold03477-augustus-gene-0.12, maker-scaffold03489-snap-gene-0.27, maker-scaffold03527-augustus-gene-0.20, maker-scaffold03563-snap-gene-0.28, maker-scaffold03576-augustus-gene-0.14, maker-scaffold03581-augustus-gene-0.15, maker-scaffold03589-augustus-gene-0.20, maker-scaffold03592-snap-gene-0.25, maker-scaffold03599-snap-gene-0.22, maker-scaffold03621-snap-gene-0.31, maker-scaffold03644-augustus-gene-0.21, maker-scaffold03662-snap-gene-0.18, maker-scaffold03712-snap-gene-0.20, maker-scaffold03814-augustus-gene-0.23, maker-scaffold03940-augustus-gene-0.18, maker-scaffold04026-augustus-gene-0.11,
maker-scaffold04035-augustus-gene-0.13, maker-scaffold04207-snap-gene-0.23, maker-scaffold04261-snap-gene-0.11, maker-scaffold04312-snap-gene-0.20, maker-scaffold04396-augustus-gene-0.17, maker-scaffold04399-augustus-gene-0.11, maker-scaffold04447-augustus-gene-0.8, maker-scaffold04451-augustus-gene-0.16, maker-scaffold04488-snap-gene-0.27, maker-scaffold04574-augustus-gene-0.13, maker-scaffold04609-snap-gene-0.29, maker-scaffold04624-snap-gene-0.22, maker-scaffold04638-snap-gene-0.15, maker-scaffold04673-snap-gene-0.17, maker-scaffold04678-snap-gene-0.15, maker-scaffold04811-augustus-gene-0.8, maker-scaffold04945-augustus-gene-0.14, maker-scaffold04967-snap-gene-0.10, maker-scaffold05058-snap-gene-0.20, maker-scaffold05080-augustus-gene-0.12, maker-scaffold05258-augustus-gene-0.16, maker-scaffold05359-augustus-gene-0.19, maker-scaffold05431-augustus-gene-0.15, maker-scaffold05450-augustus-gene-0.10, maker-scaffold05517-snap-gene-0.18,
maker-scaffold05596-snap-gene-0.27, maker-scaffold05636-augustus-gene-0.11, maker-scaffold05662-snap-gene-0.18, maker-scaffold05781-snap-gene-0.18, maker-scaffold05798-snap-gene-0.11, maker-scaffold05832-snap-gene-0.5, maker-scaffold05877-snap-gene-0.15, maker-scaffold05944-augustus-gene-0.25, maker-scaffold05998-snap-gene-0.11, maker-scaffold06055-snap-gene-0.18, maker-scaffold06282-snap-gene-0.11, maker-scaffold06384-snap-gene-0.18, maker-scaffold06407-snap-gene-0.17, maker-scaffold06445-augustus-gene-0.7, maker-scaffold06513-snap-gene-0.22, maker-scaffold06575-augustus-gene-0.9, maker-scaffold06842-snap-gene-0.11, maker-scaffold06881-snap-gene-0.12, maker-scaffold07034-augustus-gene-0.20, maker-scaffold07053-augustus-gene-0.17, maker-scaffold07166-augustus-gene-0.9, maker-scaffold07189-augustus-gene-0.10, maker-scaffold07280-augustus-gene-0.9, maker-scaffold07312-augustus-gene-0.20, maker-scaffold07317-snap-gene-0.23,
maker-scaffold07324-augustus-gene-0.14, maker-scaffold07377-snap-gene-0.16, maker-scaffold07393-augustus-gene-0.9, maker-scaffold07423-augustus-gene-0.3, maker-scaffold07463-augustus-gene-0.10, maker-scaffold07473-augustus-gene-0.11, maker-scaffold07510-snap-gene-0.9, maker-scaffold07541-snap-gene-0.17, maker-scaffold07568-augustus-gene-0.17, maker-scaffold07619-snap-gene-0.11, maker-scaffold07677-snap-gene-0.13, maker-scaffold07994-snap-gene-0.17, maker-scaffold08048-snap-gene-0.12, maker-scaffold08359-snap-gene-0.7, maker-scaffold08489-snap-gene-0.5, maker-scaffold08646-snap-gene-0.6, maker-scaffold08824-augustus-gene-0.8, maker-scaffold09114-augustus-gene-0.4, maker-scaffold09269-augustus-gene-0.14, maker-scaffold09506-snap-gene-0.14, maker-scaffold09609-augustus-gene-0.16, maker-scaffold09704-augustus-gene-0.7, maker-scaffold09781-augustus-gene-0.13, maker-scaffold09831-snap-gene-0.9, maker-scaffold09919-augustus-gene-0.9,
maker-scaffold09955-snap-gene-0.9, maker-scaffold10002-snap-gene-0.9, maker-scaffold10029-snap-gene-0.14, maker-scaffold10590-snap-gene-0.5, maker-scaffold10591-snap-gene-0.12, maker-scaffold10661-augustus-gene-0.7, maker-scaffold10720-augustus-gene-0.8, maker-scaffold10802-augustus-gene-0.9, maker-scaffold10873-augustus-gene-0.16, maker-scaffold10918-snap-gene-0.10, maker-scaffold11010-augustus-gene-0.9, maker-scaffold11014-snap-gene-0.13, maker-scaffold11028-augustus-gene-0.4, maker-scaffold11278-snap-gene-0.7, maker-scaffold11370-augustus-gene-0.10, maker-scaffold11684-snap-gene-0.7, maker-scaffold11745-snap-gene-0.4, maker-scaffold12387-snap-gene-0.6, maker-scaffold12678-snap-gene-0.9, maker-scaffold12826-augustus-gene-0.9, maker-scaffold12960-augustus-gene-0.8, maker-scaffold13024-snap-gene-0.6, maker-scaffold13121-snap-gene-0.5, maker-scaffold13515-augustus-gene-0.5, maker-scaffold13618-snap-gene-0.4,
maker-scaffold13678-snap-gene-0.5, maker-scaffold13718-augustus-gene-0.8, maker-scaffold13801-snap-gene-0.3, maker-scaffold14520-augustus-gene-0.10, maker-scaffold14625-augustus-gene-0.6, maker-scaffold14720-snap-gene-0.9, maker-scaffold14763-snap-gene-0.4, maker-scaffold14996-augustus-gene-0.6, maker-scaffold15077-snap-gene-0.6, maker-scaffold15253-snap-gene-0.10, maker-scaffold15419-snap-gene-0.3, maker-scaffold15736-snap-gene-0.6, maker-scaffold15933-augustus-gene-0.9, maker-scaffold15934-snap-gene-0.6, maker-scaffold17310-snap-gene-0.4, maker-scaffold17352-augustus-gene-0.7, maker-scaffold18128-augustus-gene-0.2, maker-scaffold18347-snap-gene-0.3, maker-scaffold18353-snap-gene-0.8, maker-scaffold18414-augustus-gene-0.5, maker-scaffold18775-snap-gene-0.3, maker-scaffold18933-augustus-gene-0.4, maker-scaffold18979-snap-gene-0.4, maker-scaffold19795-snap-gene-0.5, maker-scaffold19882-snap-gene-0.9,
maker-scaffold19889-snap-gene-0.3, maker-scaffold19957-augustus-gene-0.2, maker-scaffold20026-augustus-gene-0.2, maker-scaffold20195-snap-gene-0.6, maker-scaffold20479-snap-gene-0.3, maker-scaffold21033-snap-gene-0.2, maker-scaffold21058-snap-gene-0.3, maker-scaffold21868-snap-gene-0.4, maker-scaffold23218-augustus-gene-0.1, maker-scaffold25847-snap-gene-0.3, maker-scaffold26290-augustus-gene-0.2, maker-scaffold26623-snap-gene-0.4, maker-scaffold27382-augustus-gene-0.2, maker-scaffold27485-augustus-gene-0.4, maker-scaffold27522-augustus-gene-0.2, maker-scaffold28002-augustus-gene-0.4, maker-scaffold28256-augustus-gene-0.2, maker-scaffold28304-augustus-gene-0.2, maker-scaffold29531-augustus-gene-0.1, maker-scaffold29563-augustus-gene-0.2, maker-scaffold31207-snap-gene-0.4, maker-scaffold35408-snap-gene-0.5, maker-scaffold38392-augustus-gene-0.2, snap_masked-scaffold00042-abinit-gene-1.22, snap_masked-scaffold00077-abinit-gene-0.25,
snap_masked-scaffold00394-abinit-gene-0.18, snap_masked-scaffold00395-abinit-gene-0.18, snap_masked-scaffold00409-abinit-gene-0.17, snap_masked-scaffold00453-abinit-gene-1.2, snap_masked-scaffold00744-abinit-gene-0.36, snap_masked-scaffold00936-abinit-gene-0.34, snap_masked-scaffold01051-abinit-gene-0.18, snap_masked-scaffold01527-abinit-gene-0.11, snap_masked-scaffold01935-abinit-gene-0.11, snap_masked-scaffold02080-abinit-gene-0.10, snap_masked-scaffold02219-abinit-gene-0.22, snap_masked-scaffold02243-abinit-gene-0.26, snap_masked-scaffold02444-abinit-gene-0.21, snap_masked-scaffold02614-abinit-gene-0.13, snap_masked-scaffold02688-abinit-gene-0.9, snap_masked-scaffold03105-abinit-gene-0.16, snap_masked-scaffold03190-abinit-gene-0.9, snap_masked-scaffold03892-abinit-gene-0.10, snap_masked-scaffold04125-abinit-gene-0.9, snap_masked-scaffold04587-abinit-gene-0.6, snap_masked-scaffold04846-abinit-gene-0.22, snap_masked-scaffold05393-abinit-gene-0.14, snap_masked-scaffold06152-abinit-gene-0.13, snap_masked-scaffold06931-abinit-gene-0.4, snap_masked-scaffold07317-abinit-gene-0.10,
snap_masked-scaffold07879-abinit-gene-0.6, snap_masked-scaffold08247-abinit-gene-0.7, snap_masked-scaffold09008-abinit-gene-0.7, snap_masked-scaffold09115-abinit-gene-0.4, snap_masked-scaffold09486-abinit-gene-0.4, snap_masked-scaffold09814-abinit-gene-0.6, snap_masked-scaffold10881-abinit-gene-0.8, snap_masked-scaffold11196-abinit-gene-0.4, snap_masked-scaffold11373-abinit-gene-0.2, snap_masked-scaffold12322-abinit-gene-0.5, snap_masked-scaffold12355-abinit-gene-0.3, snap_masked-scaffold13370-abinit-gene-0.3, snap_masked-scaffold14449-abinit-gene-0.2, snap_masked-scaffold14996-abinit-gene-0.5, snap_masked-scaffold15412-abinit-gene-0.1, snap_masked-scaffold15627-abinit-gene-0.3, snap_masked-scaffold16511-abinit-gene-0.5, snap_masked-scaffold16593-abinit-gene-0.3, snap_masked-scaffold17973-abinit-gene-0.3, snap_masked-scaffold19207-abinit-gene-0.2, snap_masked-scaffold19869-abinit-gene-0.5, snap_masked-scaffold20207-abinit-gene-0.1, snap_masked-scaffold20936-abinit-gene-0.2, snap_masked-scaffold22027-abinit-gene-0.2, snap_masked-scaffold22892-abinit-gene-0.1,
snap_masked-scaffold23433-abinit-gene-0.3, snap_masked-scaffold28097-abinit-gene-0.0, snap_masked-scaffold40967-abinit-gene-0.3

Regulon: maker-scaffold01684-snap-gene-0.33 targets
